A KEGG organism pathway
Organism: Macaca fascicularis (crab-eating macaque) (Eukaryotes > Animals > Mammals > Primates)
Genes are placed on KEGG's reference pathway by orthology. The organism may not use every step.

Reaction sequence 1
(1) L-Ornithine <=> L-Glutamate 5-semialdehyde. L-Ornithine + 2-Oxoglutarate <=> L-Glutamate 5-semialdehyde + L-Glutamate (R00667, EC 2.6.1.13). Catalysed by ornithine--oxo-acid transaminase: OAT (102143087).
(2) L-Glutamate 5-semialdehyde <=> (S)-1-Pyrroline-5-carboxylate. L-Glutamate 5-semialdehyde <=> (S)-1-Pyrroline-5-carboxylate + H2O (R03314). Non-enzymatic.
(3) (S)-1-Pyrroline-5-carboxylate <=> L-Proline. L-Proline + NAD+ <=> (S)-1-Pyrroline-5-carboxylate + NADH + H+ (R01248, EC 1.5.1.2). Catalysed by pyrroline-5-carboxylate reductase: PYCR2 (101864777), PYCR3 (102126470), PYCR1 (102142294), 102146328. Alternatively: L-Proline + NADP+ <=> (S)-1-Pyrroline-5-carboxylate + NADPH + H+ (R01251, EC 1.5.1.2). Catalysed by pyrroline-5-carboxylate reductase: PYCR2, PYCR3, PYCR1, 102146328.
(4) L-Proline => (S)-1-Pyrroline-5-carboxylate. L-Proline + Quinone <=> (S)-1-Pyrroline-5-carboxylate + Hydroquinone (R01253, EC 1.5.5.2). Catalysed by proline dehydrogenase: PRODH (102138587).

Reaction sequence 2
(1) L-Arginine <=> Guanidinoacetate. L-Arginine + Glycine <=> L-Ornithine + Guanidinoacetate (R00565, EC 2.1.4.1). Catalysed by glycine amidinotransferase: GATM (102138299).
(2) Guanidinoacetate => Creatine. S-Adenosyl-L-methionine + Guanidinoacetate <=> S-Adenosyl-L-homocysteine + Creatine (R01883, EC 2.1.1.2). Catalysed by guanidinoacetate N-methyltransferase: GAMT (102120326).
(3) Creatine => Phosphocreatine. ATP + Creatine <=> ADP + Phosphocreatine (R01881, EC 2.7.3.2). Catalysed by creatine kinase: CKB (102121556), CKMT2 (102141466), 123574668; creatine kinase M-type: CKM (102146019).
(4) Phosphocreatine => Creatinine. Phosphocreatine <=> Creatinine + Orthophosphate (R07420). Non-enzymatic.

Reaction sequence 3
(1) L-Glutamate => L-Glutamyl 5-phosphate. ATP + L-Glutamate <=> ADP + L-Glutamyl 5-phosphate (R00239, EC 2.7.2.11). Catalysed by delta-1-pyrroline-5-carboxylate synthetase: ALDH18A1 (102131075).
(2) L-Glutamyl 5-phosphate => L-Glutamate 5-semialdehyde. L-Glutamate 5-semialdehyde + Orthophosphate + NADP+ <=> L-Glutamyl 5-phosphate + NADPH + H+ (R03313, EC 1.2.1.41). Catalysed by delta-1-pyrroline-5-carboxylate synthetase: ALDH18A1.
(3) L-Glutamate 5-semialdehyde <=> (S)-1-Pyrroline-5-carboxylate. L-Glutamate 5-semialdehyde <=> (S)-1-Pyrroline-5-carboxylate + H2O (R03314). Non-enzymatic.
(4) (S)-1-Pyrroline-5-carboxylate <=> L-Proline. Reaction R01251 (PYCR2, PYCR3, PYCR1, 102146328), as in step 3 of reaction sequence 1.

Reaction sequence 4
(1) L-Arginine => L-Ornithine. L-Arginine + H2O <=> L-Ornithine + Urea (R00551, EC 3.5.3.1). Catalysed by arginase: ARG2 (101866868), ARG1 (102131487).
(2) L-Ornithine => Putrescine. L-Ornithine <=> Putrescine + CO2 (R00670, EC 4.1.1.17). Catalysed by ornithine decarboxylase: ODC1 (101865394), 102141093.

Reaction sequence 5 (genes listed for only part of it)
(1) Putrescine => N-Acetylputrescine. Reaction R01156. No gene is listed for this step.
(2) N-Acetylputrescine => N4-Acetylaminobutanal. N-Acetylputrescine + H2O + Oxygen <=> N4-Acetylaminobutanal + Ammonia + Hydrogen peroxide (R04025, EC 1.4.3.4). Catalysed by monoamine oxidase: MAOB (101925100), MAOA (102146667).
(3) N4-Acetylaminobutanal => 4-Acetamidobutanoate. N4-Acetylaminobutanal + NAD+ + H2O <=> 4-Acetamidobutanoate + NADH + H+ (R05050, EC 1.2.1.3). Catalysed by aldehyde dehydrogenase (NAD+): ALDH2 (102122135), ALDH1B1 (102133980), ALDH3A2 (102138923); aldehyde dehydrogenase family 9 member A1: ALDH9A1 (102139794); aldehyde dehydrogenase family 7 member A1: ALDH7A1 (102120771).
(4) 4-Acetamidobutanoate => 4-Aminobutanoate. Reaction R01987. No gene is listed for this step.

Reaction sequence 6 (genes listed for only part of it)
(1) L-Arginine => Agmatine. L-Arginine <=> Agmatine + CO2 (R00566, EC 4.1.1.19). Catalysed by arginine decarboxylase: AZIN2 (102141364).
(2) Agmatine => Putrescine. Reaction R01157. No gene is listed for this step.
(3) New starting compound: S-Adenosyl-L-methionine => S-Adenosylmethioninamine. S-Adenosyl-L-methionine + H+ <=> S-Adenosylmethioninamine + CO2 (R00178, EC 4.1.1.50). Catalysed by S-adenosylmethionine decarboxylase: AMD1 (101926607).
(4) S-Adenosylmethioninamine + Putrescine => Spermidine. S-Adenosylmethioninamine + Putrescine <=> 5'-Methylthioadenosine + Spermidine (R01920, EC 2.5.1.16). Catalysed by spermidine synthase: SRM (102129512).

Further reactions
L-Glutamate 5-semialdehyde => L-Glutamate. L-Glutamate 5-semialdehyde + NADP+ + H2O <=> L-Glutamate + NADPH + H+ (R13148, EC 1.2.1.88). Catalysed by 1-pyrroline-5-carboxylate dehydrogenase: ALDH4A1 (102116569).
L-Arginine => N(omega)-Hydroxyarginine. L-Arginine + Oxygen + NADPH + H+ <=> N(omega)-Hydroxyarginine + NADP+ + H2O (R00558, EC 1.14.13.39). Catalysed by nitric-oxide synthase, brain: NOS1 (102123521); nitric-oxide synthase, inducible: 102121432, NOS2 (135967611); nitric-oxide synthase, endothelial: NOS3 (102143504).
N(omega)-Hydroxyarginine => Nitric oxide. NADPH + 2 N(omega)-Hydroxyarginine + 2 Oxygen + H+ <=> NADP+ + 2 Nitric oxide + 2 L-Citrulline + 2 H2O (R00111, EC 1.14.13.39). Catalysed by nitric-oxide synthase, brain: NOS1; nitric-oxide synthase, inducible: 102121432, NOS2; nitric-oxide synthase, endothelial: NOS3.
4-Guanidinobutanoate <=> 4-Aminobutanoate. 4-Guanidinobutanoate + H2O <=> 4-Aminobutanoate + Urea (R01990, EC 3.5.3.7). Catalysed by taurocyamine/4-guanidinobutanoate/3-guanidinopropanoate hydrolase: AGMAT (102126199).
4-Aminobutanoate => 4-Guanidinobutanoate. L-Arginine + 4-Aminobutanoate <=> L-Ornithine + 4-Guanidinobutanoate (R01989, EC 2.1.4.1). Catalysed by glycine amidinotransferase: GATM.
4-Aminobutanoate <=> Homocarnosine. ATP + L-Histidine + 4-Aminobutanoate <=> ADP + Orthophosphate + Homocarnosine (R01991, EC 6.3.2.11). Catalysed by carnosine synthase: CARNS1 (102140146).
4-Aminobutanoate => Homocarnosine. Homocarnosine + H2O <=> 4-Aminobutanoate + L-Histidine (R01992, EC 3.4.13.18, 3.4.13.20). Catalysed by beta-Ala-His dipeptidase: CNDP1 (102131452); cytosolic nonspecific dipeptidase: CNDP2 (101865174).
Putrescine => 4-Aminobutyraldehyde. Putrescine + Oxygen + H2O <=> 4-Aminobutyraldehyde + Ammonia + Hydrogen peroxide (R01151, EC 1.4.3.22). Catalysed by diamine oxidase: AOC1 (102141942).
4-Aminobutyraldehyde => 4-Aminobutanoate. 4-Aminobutyraldehyde + NADP+ + H2O <=> 4-Aminobutanoate + NADPH + H+ (R01986, EC 1.2.1.3). Catalysed by aldehyde dehydrogenase (NAD+): ALDH2, ALDH1B1, ALDH3A2; aldehyde dehydrogenase family 9 member A1: ALDH9A1; aldehyde dehydrogenase family 7 member A1: ALDH7A1.
4-Aminobutyraldehyde => 4-Aminobutanoate. 4-Aminobutyraldehyde + NAD+ + H2O <=> 4-Aminobutanoate + NADH + H+ (R02549, EC 1.2.1.3). Catalysed by aldehyde dehydrogenase (NAD+): ALDH2, ALDH1B1, ALDH3A2; aldehyde dehydrogenase family 9 member A1: ALDH9A1; aldehyde dehydrogenase family 7 member A1: ALDH7A1.
Putrescine => N-Acetylputrescine. Acetyl-CoA + Putrescine <=> CoA + N-Acetylputrescine (R01154, EC 2.3.1.57). Catalysed by diamine N-acetyltransferase: SAT2 (102135237), SAT1 (102146166).
S-Adenosylmethioninamine + Spermidine => Spermine. S-Adenosylmethioninamine + Spermidine <=> 5'-Methylthioadenosine + Spermine (R02869, EC 2.5.1.22). Catalysed by spermine synthase: SMS (102139114).
Spermine => Spermidine. Spermine + Oxygen + H2O <=> Spermidine + 3-Aminopropanal + Hydrogen peroxide (R09076, EC 1.5.3.16). Catalysed by spermine oxidase: SMOX (101867246).
L-Glutamate 5-semialdehyde => L-Glutamate. L-Glutamate 5-semialdehyde + NAD+ + H2O <=> L-Glutamate + NADH + H+ (R00245, EC 1.2.1.88). Catalysed by 1-pyrroline-5-carboxylate dehydrogenase: ALDH4A1.
(S)-1-Pyrroline-5-carboxylate => L-Glutamate. (S)-1-Pyrroline-5-carboxylate + NAD+ + 2 H2O <=> L-Glutamate + NADH + H+ (R00707, EC 1.2.1.88). Catalysed by 1-pyrroline-5-carboxylate dehydrogenase: ALDH4A1.
L-Proline => Hydroxyproline. L-Proline + 2-Oxoglutarate + Oxygen <=> Hydroxyproline + Succinate + CO2 (R01252, EC 1.14.11.2). Catalysed by prolyl 4-hydroxylase: P4HA1 (101925842), P4HA2 (102119382), P4HA3 (102142383).
Hydroxyproline => L-1-Pyrroline-3-hydroxy-5-carboxylate. Hydroxyproline + Quinone <=> L-1-Pyrroline-3-hydroxy-5-carboxylate + Hydroquinone (R03295, EC 1.5.5.3). Catalysed by hydroxyproline dehydrogenase: PRODH2 (102119447).
L-1-Pyrroline-3-hydroxy-5-carboxylate => Hydroxyproline. Hydroxyproline + NAD+ <=> L-1-Pyrroline-3-hydroxy-5-carboxylate + NADH + H+ (R03291, EC 1.5.1.2). Catalysed by pyrroline-5-carboxylate reductase: PYCR2, PYCR3, PYCR1, 102146328.
L-1-Pyrroline-3-hydroxy-5-carboxylate => Hydroxyproline. Hydroxyproline + NADP+ <=> L-1-Pyrroline-3-hydroxy-5-carboxylate + NADPH + H+ (R03293, EC 1.5.1.2). Catalysed by pyrroline-5-carboxylate reductase: PYCR2, PYCR3, PYCR1, 102146328.
L-4-Hydroxyglutamate semialdehyde => L-erythro-4-Hydroxyglutamate. L-erythro-4-Hydroxyglutamate + NADH + H+ <=> L-4-Hydroxyglutamate semialdehyde + NAD+ + H2O (R05051, EC 1.2.1.88). Catalysed by 1-pyrroline-5-carboxylate dehydrogenase: ALDH4A1.
L-erythro-4-Hydroxyglutamate => (4R)-4-Hydroxy-2-oxoglutarate. L-erythro-4-Hydroxyglutamate + 2-Oxoglutarate <=> (4R)-4-Hydroxy-2-oxoglutarate + L-Glutamate (R05052, EC 2.6.1.1). Catalysed by aspartate aminotransferase, cytoplasmic: GOT1 (101865666), GOT1L1 (102142672); aspartate aminotransferase, mitochondrial: GOT2 (101867025).
(4R)-4-Hydroxy-2-oxoglutarate => Glyoxylate + Pyruvate. (4R)-4-Hydroxy-2-oxoglutarate <=> Pyruvate + Glyoxylate (R00471, EC 4.1.3.16). Catalysed by 4-hydroxy-2-oxoglutarate aldolase: HOGA1 (102126728).
L-1-Pyrroline-3-hydroxy-5-carboxylate => L-erythro-4-Hydroxyglutamate. L-1-Pyrroline-3-hydroxy-5-carboxylate + NAD+ + 2 H2O <=> L-erythro-4-Hydroxyglutamate + NADH + H+ (R04444, EC 1.2.1.88). Catalysed by 1-pyrroline-5-carboxylate dehydrogenase: ALDH4A1.
L-1-Pyrroline-3-hydroxy-5-carboxylate => L-erythro-4-Hydroxyglutamate. L-1-Pyrroline-3-hydroxy-5-carboxylate + NADP+ + 2 H2O <=> L-erythro-4-Hydroxyglutamate + NADPH + H+ (R04445, EC 1.2.1.88). Catalysed by 1-pyrroline-5-carboxylate dehydrogenase: ALDH4A1.
D-Proline => 1-Pyrroline-2-carboxylate. D-Proline + Oxygen <=> 1-Pyrroline-2-carboxylate + Hydrogen peroxide (R02894, EC 1.4.3.3). Catalysed by D-amino-acid oxidase: DAO (102146162).
Peptide => L-Proline. Peptide + H2O <=> L-Proline + Peptide (R00135, EC 3.4.11.5). Catalysed by cytosol aminopeptidase: LAP3 (101926835).
trans-3-Hydroxy-L-proline => 1-Pyrroline-2-carboxylate. trans-3-Hydroxy-L-proline <=> 1-Pyrroline-2-carboxylate + H2O (R04374, EC 4.2.1.77). Catalysed by trans-L-3-hydroxyproline dehydratase: L3HYPDH (102115940).

Compounds on the reference map, across all species
Peptide; S-Adenosyl-L-methionine; Pyruvate; L-Glutamate; Glyoxylate; L-Arginine; L-Ornithine; Urea; Putrescine; L-Proline; Agmatine; Sarcosine; p-Coumaroyl-CoA; Creatine; Spermidine; 4-Aminobutanoate; Feruloyl-CoA; 5-Aminopentanoate; N-Carbamoylputrescine; L-Aspartate 4-semialdehyde; Nitric oxide; 4-Aminobutyraldehyde; Guanidinoacetate; Spermine; D-Proline; Creatinine; Homocarnosine; 1,3-Diaminopropane; 4-Guanidinobutanoate; N-Carbamoylsarcosine; 5-Amino-2-oxopentanoic acid; S-Adenosylmethioninamine; Hydroxyproline; L-Glutamate 5-semialdehyde; N-Acetyl-L-glutamate 5-semialdehyde; Nopaline; Phosphocreatine; N-Methylhydantoin; 4-Guanidinobutanal; N-Acetylputrescine; 4-Acetamidobutanoate; 4-Guanidinobutanamide; Phosphoguanidinoacetate; L-Glutamyl 5-phosphate; N2-Succinyl-L-arginine; Norspermidine; N2-Succinyl-L-ornithine; 1-Pyrroline-2-carboxylate; 5-Guanidino-2-oxopentanoate; (S)-1-Pyrroline-5-carboxylate; Octopine; L-1-Pyrroline-3-hydroxy-5-carboxylate; trans-3-Hydroxy-L-proline; N-Succinyl-L-glutamate; N-Succinyl-L-glutamate 5-semialdehyde; N(omega)-Hydroxyarginine; N4-Acetylaminobutanal; L-4-Hydroxyglutamate semialdehyde; L-Arginine phosphate; (4R)-4-Hydroxy-2-oxoglutarate; L-erythro-4-Hydroxyglutamate; Feruloylputrescine; gamma-L-Glutamylputrescine; gamma-Glutamyl-gamma-aminobutyraldehyde; 4-(L-gamma-Glutamylamino)butanoate; Carboxyspermidine; Carboxynorspermidine; p-Coumaroylputrescine; cis-3-Hydroxy-L-proline; N1-(3-Aminopropyl)agmatine; N1-[(S)-3-amino-3-carboxypropyl]agmatine

Name of this pathway: Arginine and proline metabolism - Macaca fascicularis (crab-eating macaque)
KEGG pathway mcf00330
Class: Metabolism > Amino acid metabolism

Modules complete in this genome
Polyamine biosynthesis, arginine => ornithine => putrescine (M00134)
GABA biosynthesis, eukaryotes, putrescine => GABA (M00135)
Creatine pathway (M00047)
Proline biosynthesis, glutamate => proline (M00015)
Proline degradation, proline => glutamate (M00970)
Proline metabolism (M00972)

Related pathways
Citrate cycle (TCA cycle); Arginine biosynthesis; Alanine, aspartate and glutamate metabolism; Glycine, serine and threonine metabolism; Cysteine and methionine metabolism; Lysine degradation; beta-Alanine metabolism; D-Amino acid metabolism; Glutathione metabolism; Glyoxylate and dicarboxylate metabolism; Butanoate metabolism; Pantothenate and CoA biosynthesis

References
Haake P and Allen GW. Studies on phosphorylation by phosphoroguanidinates. The mechanism of action of creatine: ATP transphosphorylase (creatine kinase). Proc Natl Acad Sci U S A 68:2691-3 (1971) PMID:5288244
Kurihara S et al. Gamma-glutamyl-gamma-aminobutyrate hydrolase in the putrescine utilization pathway of Escherichia coli K-12. FEMS Microbiol Lett 256:318-23 (2006) doi:10.1111/j.1574-6968.2006.00137.x
Kurihara S et al. A novel putrescine utilization pathway involves gamma-glutamylated intermediates of Escherichia coli K-12. J Biol Chem 280:4602-8 (2005) doi:10.1074/jbc.M411114200
